Protein biosynthesis > translation initiation
Physcomitrium patens, MapMan bin assignment (MapMan store resource 542)

Identifier: 17.3
Parent bin: Protein biosynthesis
Child terms with annotated genes: Protein biosynthesis > translation initiation > Pre-Initiation Complex (PIC) module (70); Protein biosynthesis > translation initiation > mRNA loading (21); Protein biosynthesis > translation initiation > eIF2A-eIF5B initiator tRNA carrier complex (2)

Protein biosynthesis > translation initiation > Pre-Initiation Complex (PIC) module (70):
- pp3c10_19890v3.1
- pp3c11_20930v3.1
- pp3c11_25960v3.1
- pp3c12_11890v3.1
- pp3c12_15100v3.1
- pp3c12_8550v3.1
- pp3c13_10890v3.1
- pp3c13_13363v3.1
- pp3c13_13620v3.1
- pp3c13_8400v3.1
- pp3c13_8920v3.1
- pp3c14_18640v3.1
- pp3c14_18645v3.1
- pp3c14_22340v3.1
- pp3c15_21950v3.1
- pp3c16_17800v3.1
- pp3c16_21900v3.1
- pp3c16_600v3.1
- pp3c17_19090v3.1
- pp3c17_21330v3.1
- pp3c17_21340v3.1
- pp3c18_14720v3.1
- pp3c18_18860v3.1
- pp3c19_10090v3.1
- pp3c19_1810v3.1
- pp3c1_20030v3.1
- pp3c1_37340v3.1
- pp3c20_5690v3.1
- pp3c21_10580v3.1
- pp3c21_14090v3.1
- pp3c21_14860v3.1
- pp3c21_22430v3.1
- pp3c22_8910v3.1
- pp3c24_6740v3.1
- pp3c24_9310v3.1
- pp3c25_2440v3.1
- pp3c25_2670v3.1
- pp3c26_10770v3.1
- pp3c26_11290v3.1
- pp3c27_190v3.1
- pp3c3_10600v3.1
- pp3c3_11040v3.1
- pp3c3_18370v3.1
- pp3c3_18420v3.1
- pp3c3_23080v3.1
- pp3c3_32110v3.1
- pp3c3_3440v3.1
- pp3c3_36280v3.1
- pp3c3_8500v3.1
- pp3c4_20470v3.1
- pp3c4_24410v3.1
- pp3c4_24414v3.1
- pp3c4_26450v3.1
- pp3c5_19430v3.1
- pp3c5_20030v3.1
- pp3c5_20035v3.1
- pp3c5_20500v3.1
- pp3c5_24200v3.1
- pp3c6_10500v3.1
- pp3c6_10501v3.1
- pp3c6_17230v3.1
- pp3c6_4020v3.1
- pp3c6_8630v3.1
- pp3c7_370v3.1
- pp3c7_5020v3.1
- pp3c7_5560v3.1
- pp3c8_15010v3.1
- pp3c9_17550v3.1
- pp3c9_20330v3.1
- pp3s48_70v3.1

Protein biosynthesis > translation initiation > mRNA loading (21):
pp3c10_4970v3.1 pp3c11_1600v3.1 pp3c11_22980v3.1 pp3c14_20220v3.1 pp3c14_20340v3.1 pp3c14_4340v3.1 pp3c17_18440v3.1 pp3c17_18640v3.1 pp3c17_18740v3.1 pp3c1_21530v3.1 pp3c1_5840v3.1 pp3c1_5850v3.1 pp3c26_10900v3.1 pp3c2_18150v3.1 pp3c2_32310v3.1 pp3c3_36480v3.1 pp3c3_37250v3.1 pp3c5_28210v3.1 pp3c6_1080v3.1 pp3c7_3770v3.1 pp3s93_30v3.1

Protein biosynthesis > translation initiation > eIF2A-eIF5B initiator tRNA carrier complex (2):
- pp3c6_14240v3.1
- pp3c4_28500v3.1
